# beta-Alanine metabolism - Corynebacterium propinquum
KEGG pathway cprp00410
Organism: Corynebacterium propinquum (Prokaryotes > Bacteria > Actinomycetota > Corynebacterium)
Genes are placed on KEGG's reference pathway by orthology. The organism may not use every step.
Class: Metabolism > Metabolism of other amino acids

Reactions:
* Propanoyl-CoA <=> Propenoyl-CoA. Propanoyl-CoA + Oxygen <=> Propenoyl-CoA + Hydrogen peroxide (R12356, EC 1.3.3.6). Catalysed by acyl-CoA oxidase: I6I69_06670.
* Propenoyl-CoA <=> 3-Hydroxypropionyl-CoA. 3-Hydroxypropionyl-CoA <=> Propenoyl-CoA + H2O (R03045, EC 4.2.1.17). Catalysed by enoyl-CoA hydratase: I6I69_02300.
* beta-Alanine <=> 3-Oxopropanoate. beta-Alanine + 2-Oxoglutarate <=> 3-Oxopropanoate + L-Glutamate (R00908, EC 2.6.1.19). Catalysed by 4-aminobutyrate aminotransferase / (S)-3-amino-2-methylpropionate transaminase / 5-aminovalerate transaminase: gabT (I6I69_03015).
* beta-Alanine => Pantothenate. ATP + (R)-Pantoate + beta-Alanine <=> AMP + Diphosphate + Pantothenate (R02473, EC 6.3.2.1). Catalysed by pantoate--beta-alanine ligase: I6I69_07350, I6I69_08235.
* L-Aspartate => beta-Alanine. L-Aspartate <=> beta-Alanine + CO2 (R00489, EC 4.1.1.11). Catalysed by aspartate 1-decarboxylase: I6I69_06235.
* 3-Ureidopropionate <=> beta-Alanine. 3-Ureidopropionate + H2O <=> beta-Alanine + CO2 + Ammonia (R00905, EC 3.5.1.6). Catalysed by beta-ureidopropionase / N-carbamoyl-L-amino-acid hydrolase: I6I69_03075.
